# Base excision repair - Lentilactobacillus curieae
KEGG pathway lcu03410
Organism: Lentilactobacillus curieae (Prokaryotes > Bacteria > Bacilli > Lentilactobacillus)
The steps and any description are KEGG's general ones. This genome's genes are matched to them by orthology.
Class: Genetic Information Processing > Replication and repair

[Genes]
  PL11_008040: uracil-DNA glycosylase [K03648; EC 3.2.2.27]
  PL11_005140: DNA-3-methyladenine glycosylase [K03652; EC 3.2.2.21]
  PL11_008465: DNA-formamidopyrimidine glycosylase [K10563; EC 3.2.2.23, 4.2.99.18]
  PL11_006885: DNA-3-methyladenine glycosylase [K01246; EC 3.2.2.20]
  PL11_010020: DNA-3-methyladenine glycosylase [K01246; EC 3.2.2.20]
  PL11_002825: uracil-DNA glycosylase [K21929; EC 3.2.2.27]
  PL11_009420: deoxyribonuclease IV [K01151; EC 3.1.21.2]
  PL11_008460: DNA polymerase I [K02335; EC 2.7.7.7]
  PL11_000430: single-stranded-DNA-specific exonuclease RecJ [K07462; EC 3.1.-.-]
  ligA (PL11_006680): DNA ligase (NAD(+)) LigA [K01972; EC 6.5.1.2]
